MapMan bin: RNA biosynthesis > transcriptional regulation > transcription factor (HSF)
Species: Carica papaya
Database: MapMan bin assignment (PLAZA 5.0)
Identifier: 15.5.13
Parent bin: RNA biosynthesis > transcriptional regulation

Genes assigned to this bin (18):
- Cpa.g.sc107.31
- Cpa.g.sc124.4
- Cpa.g.sc157.44
- Cpa.g.sc1780.1
- Cpa.g.sc2.169
- Cpa.g.sc224.10
- Cpa.g.sc27.46
- Cpa.g.sc28.162
- Cpa.g.sc43.94
- Cpa.g.sc44.122
- Cpa.g.sc49.32
- Cpa.g.sc5.77
- Cpa.g.sc50.58
- Cpa.g.sc52.116
- Cpa.g.sc55.150
- Cpa.g.sc7.163
- Cpa.g.sc74.64
- Cpa.g.sc90.16
